Organism: Arabidopsis thaliana
Source: MapMan bin assignment (MapMan store resource 532)

Genes assigned to this bin (2):
- SUVH1 (SU(VAR)3-9 homolog 1)
- SUVH3 (histone-lysine N-methyltransferase, H3 lysine-9 specific SUVH3-like protein)

MapMan bin: Chromatin organisation > DNA methylation > RNA-directed DNA methylation (RdDM) pathway > downstream SUVH-DNAJ methylation reader complex > methylated DNA binding component SUVH1/3
Identifier: 12.5.1.16.1
Parent bin: Chromatin organisation > DNA methylation > RNA-directed DNA methylation (RdDM) pathway > downstream SUVH-DNAJ methylation reader complex
